LPS lipid A biosynthesis in Kaistia hirudinis

Class: Bacterial outer membrane biogenesis. Proteins placed by automatic annotation (unreviewed entries).

Member: UDP-N-acetylglucosamine diphosphorylase (EC 2.7.7.23); glucosamine-1-phosphate N-acetyltransferase (EC 2.3.1.157). Genes: glmU (GGR25_000116, A0A840AJ95)
  N-acetyl-alpha-D-glucosamine 1-phosphate + UTP + H(+) = UDP-N-acetyl-alpha-D-glucosamine + diphosphate [RHEA:13509]
  alpha-D-glucosamine 1-phosphate + acetyl-CoA = N-acetyl-alpha-D-glucosamine 1-phosphate + CoA + H(+) [RHEA:13725]
Member: UDP-3-O-(3-hydroxymyristoyl)glucosamine N-acyltransferase (EC 2.3.1.191). Genes: lpxD (GGR25_000060, A0A840AJD2)
  a UDP-3-O-[(3R)-3-hydroxyacyl]-alpha-D-glucosamine + a (3R)-hydroxyacyl-[ACP] = a UDP-2-N,3-O-bis[(3R)-3-hydroxyacyl]-alpha-D-glucosamine + holo-[ACP] + H(+) [RHEA:53836]
